A KEGG organism pathway
Organism: Coturnix japonica (Japanese quail) (Eukaryotes > Animals > Birds > Galliformes)
The steps and any description are KEGG's general ones. This genome's genes are matched to them by orthology.

## Genes
* SSBP1 (107315859): single-stranded DNA-binding protein, mitochondrial [K03111]
* PMS2 (107320607): mismatch repair endonuclease PMS2 isoform X1 [K10858]
* MLH1 (107309424): DNA mismatch repair protein Mlh1 isoform X1 [K08734]
* MSH6 (107310861): DNA mismatch repair protein Msh6 [K08737]
* MSH2 (107310883): DNA mismatch repair protein Msh2 [K08735]
* MSH3 (107306538): DNA mismatch repair protein Msh3 isoform X1 [K08736]
* MLH3 (107315092): DNA mismatch repair protein Mlh3 isoform X1 [K08739]
* RFC1 (107313815): LOW QUALITY PROTEIN: replication factor C subunit 1 [K10754]
* RFC4 (107318176): replication factor C subunit 4 [K10755]
* RFC2 (107322486): replication factor C subunit 2 [K10755]
* RFC3 (107308273): replication factor C subunit 3 isoform X1 [K10756]
* RFC5 (107321464): replication factor C subunit 5 isoform X2 [K10756]
* PCNA (107323623): proliferating cell nuclear antigen [K04802]
* EXO1 (107311317): exonuclease 1 [K10746; EC 3.1.-.-]
* RPA1 (107322528): replication protein A 70 kDa DNA-binding subunit [K07466]
* RPA2 (107323930): replication protein A 32 kDa subunit [K10739]
* RPA3 (107309108): replication protein A 14 kDa subunit [K10740]
* POLD2 (107323665): DNA polymerase delta subunit 2 [K02328]
* POLD3 (107308624): LOW QUALITY PROTEIN: DNA polymerase delta subunit 3 [K03504]
* POLD4 (107314195): DNA polymerase delta subunit 4 [K03505]
* LIG1 (107325897): DNA ligase 1 [K10747; EC 6.5.1.1, 6.5.1.6, 6.5.1.7]

This pathway is Mismatch repair - Coturnix japonica (Japanese quail).
KEGG pathway cjo03430
Class: Genetic Information Processing > Replication and repair
